Gluconeogenesis in Piscinibacter XHJ-5

Genome GCF_029855045.1 (Betaproteobacteria); 4 of 6 orthologous groups present.

- PpsA, Phosphoenolpyruvate synthase/pyruvate phosphate dikinase (COG0574; EC 2.7.9.1;EC 2.7.9.2): P7V53_RS11915 (WP_280155686.1, 799 aa)
- PckG, Phosphoenolpyruvate carboxykinase, GTP-dependent (COG1274; EC 4.1.1.32): P7V53_RS00825 (WP_280153579.1, 621 aa)
- Fbp, Fructose-1,6-bisphosphatase (COG0158; EC 3.1.3.11): P7V53_RS19345 (WP_280151147.1, 336 aa), P7V53_RS21485 (WP_280156575.1, 359 aa)
- SuhB, Archaeal fructose-1,6-bisphosphatase (COG0483; EC 3.1.3.11): P7V53_RS07635 (WP_280154887.1, 283 aa), P7V53_RS17405 (WP_280150713.1, 314 aa)
Not found in this genome: PckA (COG1866), FbpC (COG3855)
